Pathway: Starch and sucrose metabolism - Herbaspirillum sp. meg3
KEGG pathway hee00500
Organism: Herbaspirillum sp. meg3 (Prokaryotes > Bacteria > Betaproteobacteria > Herbaspirillum)
Projected from a reference pathway through KEGG orthologs, so not all of it need apply to this organism.
Class: Metabolism > Carbohydrate metabolism

## Trehalose biosynthesis, D-glucose-1P => trehalose (module M00565, partly present)
(1) D-Glucose 1-phosphate => ADP-glucose. Reaction R00948. No gene is listed for this step.
(2) ADP-glucose => Amylose. ADP-glucose + Amylose <=> ADP + Amylose (R02421, EC 2.4.1.21). Catalysed by starch synthase: hmeg3_11315.
(3) Amylose <=> Starch (R02110, EC 2.4.1.18). Catalysed by 1,4-alpha-glucan branching enzyme: hmeg3_11330.
(4) Starch => Maltodextrin. Starch + n H2O <=> (n+1) Maltodextrin (R11261, EC 3.2.1.68). Catalysed by isoamylase: glgX (hmeg3_11335).
(5) Maltodextrin <=> 1-alpha-D-[(1->4)-alpha-D-Glucosyl](n-1)-alpha-D-glucopyranoside (R01824, EC 5.4.99.15). Catalysed by (1->4)-alpha-D-glucan 1-alpha-D-glucosylmutase: treY (hmeg3_11350).
(6) 1-alpha-D-[(1->4)-alpha-D-Glucosyl](n-1)-alpha-D-glucopyranoside => alpha,alpha-Trehalose. 1-alpha-D-[(1->4)-alpha-D-Glucosyl](n-1)-alpha-D-glucopyranoside + H2O <=> alpha,alpha-Trehalose + Maltodextrin (R11256, EC 3.2.1.141). Catalysed by maltooligosyltrehalose trehalohydrolase: treZ (hmeg3_11340).

## Further reactions
- D-Glucose 1-phosphate => UDP-glucose. UTP + D-Glucose 1-phosphate <=> Diphosphate + UDP-glucose (R00289, EC 2.7.7.9). Catalysed by UTP--glucose-1-phosphate uridylyltransferase: galU (hmeg3_09890), galU (hmeg3_12500).
- Starch => D-Glucose 1-phosphate. Starch + Orthophosphate <=> Amylose + D-Glucose 1-phosphate (R02111, EC 2.4.1.1). Catalysed by 4-alpha-glucanotransferase: malQ (hmeg3_11345).
- D-Glucose 1-phosphate <=> D-Glucose 6-phosphate (R08639, EC 5.4.2.2). Catalysed by phosphoglucomutase: hmeg3_12485; phosphomannomutase / phosphoglucomutase: hmeg3_21155.
- D-Glucose 1-phosphate => CDP-glucose. CTP + D-Glucose 1-phosphate <=> Diphosphate + CDP-glucose (R00956, EC 2.7.7.33). Catalysed by glucose-1-phosphate cytidylyltransferase: rfbF (hmeg3_21270).
- D-Glucose => D-Glucose 6-phosphate. ATP + D-Glucose <=> ADP + D-Glucose 6-phosphate (R00299, EC 2.7.1.2). Catalysed by glucokinase: hmeg3_19115.
- D-Glucose 6-phosphate <=> D-Fructose 6-phosphate (R00771, EC 5.3.1.9). Catalysed by glucose-6-phosphate isomerase: hmeg3_17855.
- UDP-glucose + D-Glucose 6-phosphate => alpha,alpha'-Trehalose 6-phosphate. UDP-glucose + alpha-D-Glucose 6-phosphate <=> UDP + alpha,alpha'-Trehalose 6-phosphate (R02737, EC 2.4.1.15). Catalysed by trehalose 6-phosphate synthase: otsA (hmeg3_22425).
- alpha,alpha'-Trehalose 6-phosphate => alpha,alpha-Trehalose. alpha,alpha'-Trehalose 6-phosphate + H2O <=> alpha,alpha-Trehalose + Orthophosphate (R02778, EC 3.1.3.12). Catalysed by trehalose 6-phosphate phosphatase: otsB (hmeg3_22435).
- alpha-Maltose 1-phosphate => Amylose. alpha-Maltose 1-phosphate + Amylose(n) <=> Orthophosphate + Amylose(n+2) (R09994, EC 2.4.99.16). Catalysed by starch synthase (maltosyl-transferring): hmeg3_11320.
- Starch <=> Dextrin + Maltose (R02112, EC 3.2.1.1). Catalysed by maltose alpha-D-glucosyltransferase / alpha-amylase: treS (hmeg3_11325).
- Maltose <=> alpha,alpha-Trehalose (R01557, EC 5.4.99.16). Catalysed by maltose alpha-D-glucosyltransferase / alpha-amylase: treS.
- Maltose => D-Glucose + Amylose. Amylose + n D-Glucose <=> n Maltose (R05196, EC 2.4.1.25). Catalysed by 4-alpha-glucanotransferase: malQ.
- Maltodextrin => Maltose. Maltodextrin + H2O <=> Maltose (R11262, EC 3.2.1.1). Catalysed by maltose alpha-D-glucosyltransferase / alpha-amylase: treS.
- D-Fructose => D-Fructose 6-phosphate. ATP + D-Fructose <=> ADP + D-Fructose 6-phosphate (R00760, EC 2.7.1.4). Catalysed by fructokinase: hmeg3_21515.
